Organism: Neokomagataea tanensis AH13 NBRC 106556, genome GCF_006542335.1 (Alphaproteobacteria); 1 of 1 orthologous groups of one pathway present.

- Eda, 2-keto-3-deoxy-6-phosphogluconate aldolase (COG0800; EC 4.1.2.14): D5366_RS06875 (WP_141492840.1, 207 aa)

Pathway or system: Entner-Doudoroff pathway.
